# Protein biosynthesis > mRNA quality control > NMD Nonsense-Mediated Decay > eRF1-eRF3 aberrant mRNA detection complex > GTPase component eRF3

Organism: Coffea canephora
Source: MapMan bin assignment (PLAZA 5.0)

Genes assigned to this bin (1):
- Cc04_g06660

Identifier: 17.3.2.1.2
Parent bin: Protein biosynthesis > mRNA quality control > NMD Nonsense-Mediated Decay > eRF1-eRF3 aberrant mRNA detection complex
